DUMP biosynthesis in Entomobacter blattae

Class: Pyrimidine metabolism. Proteins placed by automatic annotation (unreviewed entries).

Sub-pathway: dUMP from dCTP (dUTP route)
Step 1 of 2: dCTP deaminase (EC 3.5.4.13). Genes: dcd (JGUZn3_14340, A0A7H1NS98)
  dCTP + H2O + H(+) = dUTP + NH4(+) [RHEA:22680]
Step 2 of 2: dUTP diphosphatase (EC 3.6.1.23). Genes: dut_1 (JGUZn3_17350, A0A7H1NT43)
  dUTP + H2O = dUMP + diphosphate + H(+) [RHEA:10248]
